# Nutrient uptake > transition metal homeostasis > uptake systems > chelation-based strategy > phytosiderophore biosynthesis > mugineic acid 3-dioxygenase

Organism: Oryza sativa Japonica Group
Source: MapMan bin assignment (MapMan store resource 541)

Genes assigned to this bin (1):
- GA20OX3 (Gibberellin 20 oxidase 3)

Identifier: 25.4.1.2.1.4
Parent bin: Nutrient uptake > transition metal homeostasis > uptake systems > chelation-based strategy > phytosiderophore biosynthesis
